One subsystem of AGORA2 Clostridioides difficile ERR2221119, a genome-scale metabolic model of Clostridioides difficile ERR2221119, version 2.01: 4 reactions and 4 genes.

reaction | equation | compartment | EC | gene rule | PMID
Dimethylallyltranstransferase | Dimethylallyl diphosphate + Isopentenyl diphosphate → Geranyl diphosphate + Diphosphate | cytosol | 2.5.1.1 | ERR2221119.contigs.RAST.CDS.2555 and unknown genes | -
Geranyltranstransferase | Geranyl diphosphate + Isopentenyl diphosphate → Farnesyl diphosphate + Diphosphate | cytosol | 2.5.1.10 | unknown genes and ERR2221119.contigs.RAST.CDS.2555 | -
Farnesyltranstransferase | Farnesyl diphosphate + Isopentenyl diphosphate → 2-trans,6-trans,10-trans-geranylgeranyl diphosphate(3-) + Diphosphate | cytosol | 2.5.1.29 | ERR2221119.contigs.RAST.CDS.1333 | -
Farnesyltranstransferase (Trans, Trans, Cis-Geranylgeranyl Diphosphate-Generating) | Farnesyl diphosphate + Isopentenyl diphosphate → Diphosphate + trans,trans,cis-Geranylgeranyl diphosphate | cytosol | 2.5.1.- | ERR2221119.contigs.RAST.CDS.2751 or ERR2221119.contigs.RAST.CDS.2416 | -

Subsystem: Cholesterol metabolism